Organism: Collichthys lucidus. Proteins placed by automatic annotation (unreviewed entries).

Sub-pathway: creatine from L-arginine and glycine
Step 1 of 2: glycine amidinotransferase (EC 2.1.4.1). Genes: D9C73_003688 (A0A4V6ANM4)
  L-arginine + glycine = guanidinoacetate + L-ornithine [RHEA:13201]
Step 2 of 2: guanidinoacetate N-methyltransferase (EC 2.1.1.2). Genes: D9C73_008444 (A0A4V6ANV8)
  guanidinoacetate + S-adenosyl-L-methionine = creatine + S-adenosyl-L-homocysteine + H(+) [RHEA:10656]

Pathway: creatine biosynthesis (amine and polyamine biosynthesis) in Collichthys lucidus.
